MapMan bin: External stimuli response > drought > stomatal closure signalling
Species: Citrus clementina
Database: MapMan bin assignment (PLAZA 5.0)
Identifier: 26.5.1
Parent bin: External stimuli response > drought
Child terms with annotated genes: External stimuli response > drought > stomatal closure signalling > histone methylase (CAU1/PRMT5) (1)

External stimuli response > drought > stomatal closure signalling > histone methylase (CAU1/PRMT5) (1):
- LOC18053925 (protein arginine N-methyltransferase 1.5)
